Pathway: Thiamine metabolism - Fusobacterium periodonticum
KEGG pathway fpei00730
Organism: Fusobacterium periodonticum (Prokaryotes > Bacteria > Fusobacteriota > Fusobacterium)
Derived from the reference map by orthology, which does not show that the pathway is active here.
Class: Metabolism > Metabolism of cofactors and vitamins

[Thiamine biosynthesis, prokaryotes, AIR (+ DXP/tyrosine) => TMP/TPP (module M00127, partly present)]
1. Sulfur-carrier protein => Adenylyl-[sulfur-carrier protein]. Sulfur-carrier protein + ATP <=> Adenylyl-[sulfur-carrier protein] + Diphosphate (R07459, EC 2.7.7.73). Catalysed by sulfur carrier protein ThiS adenylyltransferase: C4N17_00145.
2. Adenylyl-[sulfur-carrier protein] => Thiocarboxy-[sulfur-carrier protein]. Reaction R07461. No gene is listed for this step.
3. New starting compound: L-Tyrosine => Iminoglycine. L-Tyrosine + S-Adenosyl-L-methionine + Reduced acceptor <=> Iminoglycine + 4-Cresol + 5'-Deoxyadenosine + L-Methionine + Acceptor (R10246, EC 4.1.99.19). Catalysed by 2-iminoacetate synthase: thiH (C4N17_00155).
4. 1-Deoxy-D-xylulose 5-phosphate + Iminoglycine + Thiocarboxy-[sulfur-carrier protein] => 2-[(2R,5Z)-2-Carboxy-4-methylthiazol-5(2H)-ylidene]ethyl phosphate. 1-Deoxy-D-xylulose 5-phosphate + Iminoglycine + Thiocarboxy-[sulfur-carrier protein] <=> 2-[(2R,5Z)-2-Carboxy-4-methylthiazol-5(2H)-ylidene]ethyl phosphate + Sulfur-carrier protein + 2 H2O (R10247, EC 2.8.1.10). Catalysed by thiazole synthase: C4N17_00150.
5. 2-[(2R,5Z)-2-Carboxy-4-methylthiazol-5(2H)-ylidene]ethyl phosphate => 2-(2-Carboxy-4-methylthiazol-5-yl)ethyl phosphate. Reaction R09977. No gene is listed for this step.
6. New starting compound: Aminoimidazole ribotide => 4-Amino-2-methyl-5-(phosphooxymethyl)pyrimidine. Aminoimidazole ribotide + S-Adenosyl-L-methionine <=> 4-Amino-2-methyl-5-(phosphooxymethyl)pyrimidine + 5'-Deoxyadenosine + L-Methionine + Formate + CO (R03472, EC 4.1.99.17). Catalysed by phosphomethylpyrimidine synthase: C4N17_00135.
7. 4-Amino-2-methyl-5-(phosphooxymethyl)pyrimidine => 4-Amino-5-hydroxymethyl-2-methylpyrimidine diphosphate. ATP + 4-Amino-2-methyl-5-(phosphooxymethyl)pyrimidine <=> ADP + 4-Amino-5-hydroxymethyl-2-methylpyrimidine diphosphate (R04509, EC 2.7.4.7). Catalysed by hydroxymethylpyrimidine/phosphomethylpyrimidine kinase: thiD (C4N17_00125).
8. 4-Amino-5-hydroxymethyl-2-methylpyrimidine diphosphate + 2-(2-Carboxy-4-methylthiazol-5-yl)ethyl phosphate => Thiamin monophosphate. 4-Amino-5-hydroxymethyl-2-methylpyrimidine diphosphate + 2-(2-Carboxy-4-methylthiazol-5-yl)ethyl phosphate <=> Thiamin monophosphate + Diphosphate + CO2 (R10712, EC 2.5.1.3). Catalysed by thiamine-phosphate pyrophosphorylase: thiE (C4N17_00130), C4N17_00160.
9. Thiamin monophosphate => Thiamin diphosphate. Reaction R00617. No gene is listed for this step.

[Thiamine salvage pathway, HMP/HET => TMP (module M00899, partly present)]
1. 5-(2-Hydroxyethyl)-4-methylthiazole => 4-Methyl-5-(2-phosphooxyethyl)thiazole. Reaction R04448. No gene is listed for this step.
2. New starting compound: 4-Amino-5-hydroxymethyl-2-methylpyrimidine => 4-Amino-2-methyl-5-(phosphooxymethyl)pyrimidine. ATP + 4-Amino-5-hydroxymethyl-2-methylpyrimidine <=> ADP + 4-Amino-2-methyl-5-(phosphooxymethyl)pyrimidine (R03471, EC 2.7.1.49). Catalysed by hydroxymethylpyrimidine/phosphomethylpyrimidine kinase: thiD.
3. 4-Amino-2-methyl-5-(phosphooxymethyl)pyrimidine => 4-Amino-5-hydroxymethyl-2-methylpyrimidine diphosphate. Reaction R04509 (thiD), as in step 7 of module M00127.
4. 4-Amino-5-hydroxymethyl-2-methylpyrimidine diphosphate + 4-Methyl-5-(2-phosphooxyethyl)thiazole => Thiamin monophosphate. 4-Amino-5-hydroxymethyl-2-methylpyrimidine diphosphate + 4-Methyl-5-(2-phosphooxyethyl)thiazole <=> Diphosphate + Thiamin monophosphate (R03223, EC 2.5.1.3). Catalysed by thiamine-phosphate pyrophosphorylase: thiE, C4N17_00160.

[Further reactions]
Thiamin monophosphate => Thiamine. Thiamin monophosphate + H2O <=> Thiamine + Orthophosphate (R02135, EC 3.1.3.100). Catalysed by ribosome biogenesis GTPase / thiamine phosphate phosphatase: rsgA (C4N17_01150).
Thiamine => Thiamin diphosphate. ATP + Thiamine <=> AMP + Thiamin diphosphate (R00619, EC 2.7.6.2). Catalysed by thiamine pyrophosphokinase: C4N17_03325.
Thiamin diphosphate => Thiamin monophosphate. Thiamin diphosphate + H2O <=> Thiamin monophosphate + Orthophosphate (R00615, EC 3.6.1.-). Catalysed by ribosome biogenesis GTPase / thiamine phosphate phosphatase: rsgA.
Thiamin diphosphate => Thiamin triphosphate. Thiamin diphosphate + ADP <=> Thiamin triphosphate + AMP (R11319, EC 2.7.4.3). Catalysed by adenylate kinase: C4N17_02510.
D-Glyceraldehyde 3-phosphate + Pyruvate => 1-Deoxy-D-xylulose 5-phosphate. Pyruvate + D-Glyceraldehyde 3-phosphate <=> 1-Deoxy-D-xylulose 5-phosphate + CO2 (R05636, EC 2.2.1.7). Catalysed by 1-deoxy-D-xylulose-5-phosphate synthase: dxs (C4N17_04855).
[Enzyme]-cysteine + L-Cysteine => [Enzyme]-S-sulfanylcysteine. [Enzyme]-cysteine + L-Cysteine <=> [Enzyme]-S-sulfanylcysteine + L-Alanine (R07460, EC 2.8.1.7). Catalysed by cysteine desulfurase: nifS (C4N17_09570).
